# Gorai.001G144200 targets (part 2 of 2)

Organism: Gossypium raimondii
Source: PlantRegMap
Method: promoter scan with the factor's binding motif, no further support

Genes with the motif in their promoter, continued:
Gorai.007G341000, Gorai.007G342400, Gorai.007G342800, Gorai.007G344500, Gorai.007G348300, Gorai.007G350900, Gorai.007G353000, Gorai.007G354400, Gorai.007G355000, Gorai.007G359300, Gorai.007G359900, Gorai.007G360400, Gorai.007G364000, Gorai.007G368500, Gorai.007G372100, Gorai.007G374800, Gorai.007G375600, Gorai.008G000400, Gorai.008G000700, Gorai.008G000900, Gorai.008G002000, Gorai.008G003100, Gorai.008G004200, Gorai.008G005000, Gorai.008G006100,
Gorai.008G006800, Gorai.008G012800, Gorai.008G015400, Gorai.008G016100, Gorai.008G017700, Gorai.008G018200, Gorai.008G019300, Gorai.008G021500, Gorai.008G021700, Gorai.008G024800, Gorai.008G025400, Gorai.008G026800, Gorai.008G028300, Gorai.008G031000, Gorai.008G037600, Gorai.008G040800, Gorai.008G042200, Gorai.008G043000, Gorai.008G045800, Gorai.008G046400, Gorai.008G046900, Gorai.008G048100, Gorai.008G050700, Gorai.008G052600, Gorai.008G053700,
Gorai.008G055000, Gorai.008G057600, Gorai.008G058300, Gorai.008G060300, Gorai.008G060400, Gorai.008G061800, Gorai.008G067100, Gorai.008G068700, Gorai.008G068900, Gorai.008G074200, Gorai.008G076000, Gorai.008G077000, Gorai.008G077600, Gorai.008G079700, Gorai.008G080600, Gorai.008G086600, Gorai.008G087200, Gorai.008G090000, Gorai.008G091700, Gorai.008G092300, Gorai.008G093600, Gorai.008G095100, Gorai.008G096300, Gorai.008G096600, Gorai.008G099400,
Gorai.008G100600, Gorai.008G101400, Gorai.008G101500, Gorai.008G103200, Gorai.008G103400, Gorai.008G105800, Gorai.008G107400, Gorai.008G108300, Gorai.008G108800, Gorai.008G109400, Gorai.008G111300, Gorai.008G111400, Gorai.008G112800, Gorai.008G112900, Gorai.008G113500, Gorai.008G119300, Gorai.008G121100, Gorai.008G123100, Gorai.008G123800, Gorai.008G127700, Gorai.008G129500, Gorai.008G131000, Gorai.008G131700, Gorai.008G132000, Gorai.008G133200,
Gorai.008G134300, Gorai.008G136200, Gorai.008G138500, Gorai.008G139100, Gorai.008G139400, Gorai.008G141100, Gorai.008G141500, Gorai.008G146100, Gorai.008G147900, Gorai.008G149400, Gorai.008G149500, Gorai.008G151100, Gorai.008G151200, Gorai.008G155700, Gorai.008G165400, Gorai.008G166400, Gorai.008G167300, Gorai.008G167400, Gorai.008G171600, Gorai.008G172300, Gorai.008G177000, Gorai.008G178700, Gorai.008G181200, Gorai.008G183000, Gorai.008G183700,
Gorai.008G189000, Gorai.008G190900, Gorai.008G192500, Gorai.008G194900, Gorai.008G195300, Gorai.008G198100, Gorai.008G198800, Gorai.008G203100, Gorai.008G204300, Gorai.008G211500, Gorai.008G211600, Gorai.008G214800, Gorai.008G215300, Gorai.008G215600, Gorai.008G216700, Gorai.008G221900, Gorai.008G222000, Gorai.008G224300, Gorai.008G225200, Gorai.008G227100, Gorai.008G228600, Gorai.008G229500, Gorai.008G229700, Gorai.008G231600, Gorai.008G232500,
Gorai.008G233800, Gorai.008G236800, Gorai.008G238800, Gorai.008G240900, Gorai.008G242700, Gorai.008G248600, Gorai.008G252300, Gorai.008G254100, Gorai.008G254400, Gorai.008G254600, Gorai.008G255400, Gorai.008G256800, Gorai.008G258000, Gorai.008G260400, Gorai.008G262200, Gorai.008G263100, Gorai.008G265000, Gorai.008G266000, Gorai.008G267600, Gorai.008G268300, Gorai.008G268500, Gorai.008G269900, Gorai.008G270500, Gorai.008G272300, Gorai.008G275300,
Gorai.008G275400, Gorai.008G275600, Gorai.008G277500, Gorai.008G278400, Gorai.008G280000, Gorai.008G282800, Gorai.008G283500, Gorai.008G293600, Gorai.008G296300, Gorai.008G296700, Gorai.009G001000, Gorai.009G001500, Gorai.009G003400, Gorai.009G006100, Gorai.009G006900, Gorai.009G009500, Gorai.009G012400, Gorai.009G013800, Gorai.009G019500, Gorai.009G019900, Gorai.009G020400, Gorai.009G023600, Gorai.009G024300, Gorai.009G025300, Gorai.009G026700,
Gorai.009G027000, Gorai.009G027100, Gorai.009G031700, Gorai.009G032300, Gorai.009G032900, Gorai.009G037100, Gorai.009G040300, Gorai.009G043000, Gorai.009G044200, Gorai.009G046800, Gorai.009G053100, Gorai.009G055400, Gorai.009G060700, Gorai.009G061200, Gorai.009G061600, Gorai.009G063900, Gorai.009G064100, Gorai.009G078300, Gorai.009G084600, Gorai.009G085000, Gorai.009G088300, Gorai.009G089300, Gorai.009G090800, Gorai.009G091200, Gorai.009G092300,
Gorai.009G094700, Gorai.009G098700, Gorai.009G100700, Gorai.009G101700, Gorai.009G103000, Gorai.009G104100, Gorai.009G105000, Gorai.009G106500, Gorai.009G109800, Gorai.009G111600, Gorai.009G113500, Gorai.009G114200, Gorai.009G114500, Gorai.009G116600, Gorai.009G119900, Gorai.009G122200, Gorai.009G122900, Gorai.009G123800, Gorai.009G123900, Gorai.009G125800, Gorai.009G134300, Gorai.009G136000, Gorai.009G138600, Gorai.009G142500, Gorai.009G142800,
Gorai.009G144000, Gorai.009G144200, Gorai.009G150800, Gorai.009G151000, Gorai.009G151700, Gorai.009G152800, Gorai.009G153000, Gorai.009G154400, Gorai.009G155400, Gorai.009G160100, Gorai.009G161100, Gorai.009G162800, Gorai.009G166200, Gorai.009G172600, Gorai.009G173800, Gorai.009G174100, Gorai.009G174900, Gorai.009G175800, Gorai.009G179100, Gorai.009G183200, Gorai.009G183600, Gorai.009G185200, Gorai.009G188000, Gorai.009G188200, Gorai.009G198200,
Gorai.009G199800, Gorai.009G201900, Gorai.009G210300, Gorai.009G211100, Gorai.009G212200, Gorai.009G214300, Gorai.009G214400, Gorai.009G216000, Gorai.009G218400, Gorai.009G220200, Gorai.009G220300, Gorai.009G221400, Gorai.009G222200, Gorai.009G223800, Gorai.009G224300, Gorai.009G224400, Gorai.009G225300, Gorai.009G230700, Gorai.009G233400, Gorai.009G235500, Gorai.009G236200, Gorai.009G237900, Gorai.009G239700, Gorai.009G245100, Gorai.009G253100,
Gorai.009G253600, Gorai.009G257700, Gorai.009G262000, Gorai.009G262200, Gorai.009G270300, Gorai.009G273800, Gorai.009G275500, Gorai.009G278700, Gorai.009G281300, Gorai.009G281500, Gorai.009G282100, Gorai.009G282200, Gorai.009G286200, Gorai.009G288400, Gorai.009G288900, Gorai.009G289000, Gorai.009G292600, Gorai.009G293700, Gorai.009G293800, Gorai.009G296100, Gorai.009G296300, Gorai.009G297600, Gorai.009G297700, Gorai.009G300000, Gorai.009G303200,
Gorai.009G303400, Gorai.009G305800, Gorai.009G319700, Gorai.009G325100, Gorai.009G327200, Gorai.009G327800, Gorai.009G329500, Gorai.009G332200, Gorai.009G334100, Gorai.009G337200, Gorai.009G338600, Gorai.009G340700, Gorai.009G341000, Gorai.009G341900, Gorai.009G349500, Gorai.009G351300, Gorai.009G351700, Gorai.009G358100, Gorai.009G358400, Gorai.009G358600, Gorai.009G359000, Gorai.009G359700, Gorai.009G364400, Gorai.009G366400, Gorai.009G367300,
Gorai.009G367900, Gorai.009G368600, Gorai.009G372700, Gorai.009G376800, Gorai.009G382300, Gorai.009G390300, Gorai.009G391600, Gorai.009G392700, Gorai.009G393900, Gorai.009G395400, Gorai.009G396200, Gorai.009G396800, Gorai.009G399100, Gorai.009G403000, Gorai.009G403700, Gorai.009G405500, Gorai.009G409200, Gorai.009G410300, Gorai.009G412800, Gorai.009G413300, Gorai.009G413900, Gorai.009G416000, Gorai.009G416400, Gorai.009G417500, Gorai.009G418700,
Gorai.009G419300, Gorai.009G420200, Gorai.009G420700, Gorai.009G421200, Gorai.009G421400, Gorai.009G422400, Gorai.009G427800, Gorai.009G430700, Gorai.009G431200, Gorai.009G433700, Gorai.009G434600, Gorai.009G438000, Gorai.009G441000, Gorai.009G441100, Gorai.009G450100, Gorai.009G451700, Gorai.009G455700, Gorai.010G007200, Gorai.010G007300, Gorai.010G009500, Gorai.010G014200, Gorai.010G014300, Gorai.010G018200, Gorai.010G018400, Gorai.010G019100,
Gorai.010G020000, Gorai.010G025800, Gorai.010G029600, Gorai.010G034600, Gorai.010G034700, Gorai.010G035400, Gorai.010G036600, Gorai.010G047100, Gorai.010G047300, Gorai.010G047700, Gorai.010G050300, Gorai.010G051600, Gorai.010G051900, Gorai.010G052900, Gorai.010G054900, Gorai.010G056800, Gorai.010G058500, Gorai.010G060100, Gorai.010G061000, Gorai.010G063500, Gorai.010G063800, Gorai.010G067700, Gorai.010G067900, Gorai.010G070100, Gorai.010G072900,
Gorai.010G074600, Gorai.010G076600, Gorai.010G076700, Gorai.010G077400, Gorai.010G079600, Gorai.010G083000, Gorai.010G085300, Gorai.010G087900, Gorai.010G091100, Gorai.010G091700, Gorai.010G092900, Gorai.010G093700, Gorai.010G094500, Gorai.010G095200, Gorai.010G095300, Gorai.010G097100, Gorai.010G100100, Gorai.010G103600, Gorai.010G109700, Gorai.010G110000, Gorai.010G115800, Gorai.010G116200, Gorai.010G116500, Gorai.010G117400, Gorai.010G119400,
Gorai.010G121000, Gorai.010G123700, Gorai.010G124500, Gorai.010G126500, Gorai.010G128100, Gorai.010G130000, Gorai.010G130800, Gorai.010G131400, Gorai.010G133900, Gorai.010G134400, Gorai.010G137300, Gorai.010G137700, Gorai.010G137900, Gorai.010G138500, Gorai.010G140200, Gorai.010G141300, Gorai.010G141400, Gorai.010G141900, Gorai.010G142300, Gorai.010G143700, Gorai.010G144600, Gorai.010G153100, Gorai.010G153200, Gorai.010G153700, Gorai.010G155400,
Gorai.010G162400, Gorai.010G163400, Gorai.010G167000, Gorai.010G168300, Gorai.010G171500, Gorai.010G172300, Gorai.010G175700, Gorai.010G176200, Gorai.010G180900, Gorai.010G181700, Gorai.010G182800, Gorai.010G183000, Gorai.010G185900, Gorai.010G186600, Gorai.010G189500, Gorai.010G193600, Gorai.010G194300, Gorai.010G199100, Gorai.010G199500, Gorai.010G201300, Gorai.010G202400, Gorai.010G203600, Gorai.010G203700, Gorai.010G205500, Gorai.010G207600,
Gorai.010G213600, Gorai.010G214000, Gorai.010G214800, Gorai.010G218800, Gorai.010G219000, Gorai.010G219700, Gorai.010G220400, Gorai.010G225000, Gorai.010G229100, Gorai.010G231200, Gorai.010G231900, Gorai.010G233500, Gorai.010G234800, Gorai.010G235000, Gorai.010G236800, Gorai.010G236900, Gorai.010G239300, Gorai.010G240000, Gorai.010G241000, Gorai.010G243500, Gorai.010G244300, Gorai.010G244400, Gorai.010G247200, Gorai.010G256700, Gorai.011G001000,
Gorai.011G002600, Gorai.011G002700, Gorai.011G007100, Gorai.011G008200, Gorai.011G012800, Gorai.011G015900, Gorai.011G016600, Gorai.011G020000, Gorai.011G022800, Gorai.011G023400, Gorai.011G028200, Gorai.011G029400, Gorai.011G031900, Gorai.011G035600, Gorai.011G036800, Gorai.011G037000, Gorai.011G040200, Gorai.011G041800, Gorai.011G044900, Gorai.011G045700, Gorai.011G046500, Gorai.011G047800, Gorai.011G048100, Gorai.011G049400, Gorai.011G049600,
Gorai.011G050200, Gorai.011G057500, Gorai.011G058700, Gorai.011G059100, Gorai.011G059700, Gorai.011G061500, Gorai.011G063600, Gorai.011G077400, Gorai.011G078700, Gorai.011G081700, Gorai.011G087500, Gorai.011G089000, Gorai.011G091900, Gorai.011G093400, Gorai.011G095100, Gorai.011G103600, Gorai.011G109100, Gorai.011G109400, Gorai.011G109700, Gorai.011G110000, Gorai.011G110300, Gorai.011G111800, Gorai.011G112000, Gorai.011G112700, Gorai.011G112800,
Gorai.011G113200, Gorai.011G113800, Gorai.011G114900, Gorai.011G115200, Gorai.011G115900, Gorai.011G118900, Gorai.011G120900, Gorai.011G122400, Gorai.011G124200, Gorai.011G124500, Gorai.011G126900, Gorai.011G129000, Gorai.011G129500, Gorai.011G131600, Gorai.011G133500, Gorai.011G133600, Gorai.011G133800, Gorai.011G137700, Gorai.011G140800, Gorai.011G147300, Gorai.011G147600, Gorai.011G147700, Gorai.011G150700, Gorai.011G153300, Gorai.011G159400,
Gorai.011G160600, Gorai.011G161900, Gorai.011G162300, Gorai.011G167500, Gorai.011G173000, Gorai.011G174000, Gorai.011G175300, Gorai.011G175700, Gorai.011G179000, Gorai.011G180900, Gorai.011G182000, Gorai.011G182100, Gorai.011G185800, Gorai.011G186600, Gorai.011G187200, Gorai.011G187600, Gorai.011G189600, Gorai.011G190400, Gorai.011G190700, Gorai.011G194100, Gorai.011G194600, Gorai.011G195700, Gorai.011G196300, Gorai.011G200100, Gorai.011G204600,
Gorai.011G208400, Gorai.011G209700, Gorai.011G209800, Gorai.011G212000, Gorai.011G212400, Gorai.011G220400, Gorai.011G220700, Gorai.011G220800, Gorai.011G222500, Gorai.011G222700, Gorai.011G223700, Gorai.011G224000, Gorai.011G228400, Gorai.011G228700, Gorai.011G233800, Gorai.011G235400, Gorai.011G235700, Gorai.011G240600, Gorai.011G241400, Gorai.011G241900, Gorai.011G243100, Gorai.011G245000, Gorai.011G256100, Gorai.011G262700, Gorai.011G263400,
Gorai.011G264400, Gorai.011G265500, Gorai.011G267000, Gorai.011G268700, Gorai.011G276300, Gorai.011G276700, Gorai.011G279900, Gorai.011G281900, Gorai.011G283800, Gorai.011G284300, Gorai.011G290700, Gorai.011G292000, Gorai.011G292400, Gorai.012G001000, Gorai.012G002200, Gorai.012G003400, Gorai.012G003600, Gorai.012G004700, Gorai.012G007800, Gorai.012G009100, Gorai.012G014400, Gorai.012G015500, Gorai.012G021700, Gorai.012G022000, Gorai.012G031400,
Gorai.012G034500, Gorai.012G035700, Gorai.012G039400, Gorai.012G042600, Gorai.012G044200, Gorai.012G044900, Gorai.012G052100, Gorai.012G053500, Gorai.012G057600, Gorai.012G060500, Gorai.012G061100, Gorai.012G061200, Gorai.012G061500, Gorai.012G063000, Gorai.012G063600, Gorai.012G064200, Gorai.012G064500, Gorai.012G064600, Gorai.012G065500, Gorai.012G066100, Gorai.012G069900, Gorai.012G071400, Gorai.012G072200, Gorai.012G072600, Gorai.012G077900,
Gorai.012G078500, Gorai.012G080300, Gorai.012G080900, Gorai.012G081800, Gorai.012G082900, Gorai.012G083400, Gorai.012G083500, Gorai.012G088700, Gorai.012G091500, Gorai.012G092600, Gorai.012G097000, Gorai.012G114300, Gorai.012G116100, Gorai.012G118700, Gorai.012G120200, Gorai.012G120700, Gorai.012G125200, Gorai.012G133100, Gorai.012G135500, Gorai.012G138500, Gorai.012G142300, Gorai.012G142700, Gorai.012G147000, Gorai.012G149900, Gorai.012G151900,
Gorai.012G154300, Gorai.012G154900, Gorai.012G157200, Gorai.012G157500, Gorai.012G161200, Gorai.012G169500, Gorai.012G170100, Gorai.012G172700, Gorai.012G172800, Gorai.012G173700, Gorai.012G175300, Gorai.012G181800, Gorai.012G184200, Gorai.012G185000, Gorai.012G187200, Gorai.013G004400, Gorai.013G005900, Gorai.013G007300, Gorai.013G011400, Gorai.013G012700, Gorai.013G016700, Gorai.013G021300, Gorai.013G022700, Gorai.013G022900, Gorai.013G023200,
Gorai.013G023300, Gorai.013G023400, Gorai.013G024000, Gorai.013G025700, Gorai.013G027100, Gorai.013G027800, Gorai.013G029000, Gorai.013G033200, Gorai.013G033700, Gorai.013G034700, Gorai.013G036100, Gorai.013G038500, Gorai.013G039100, Gorai.013G040500, Gorai.013G042300, Gorai.013G042500, Gorai.013G043300, Gorai.013G043700, Gorai.013G044500, Gorai.013G046500, Gorai.013G046600, Gorai.013G048400, Gorai.013G048700, Gorai.013G049500, Gorai.013G052000,
Gorai.013G053200, Gorai.013G053500, Gorai.013G053800, Gorai.013G054600, Gorai.013G061600, Gorai.013G067700, Gorai.013G071300, Gorai.013G071400, Gorai.013G072200, Gorai.013G072800, Gorai.013G073400, Gorai.013G074100, Gorai.013G074200, Gorai.013G080200, Gorai.013G083500, Gorai.013G085900, Gorai.013G086000, Gorai.013G089600, Gorai.013G090100, Gorai.013G091200, Gorai.013G092000, Gorai.013G093600, Gorai.013G093900, Gorai.013G097200, Gorai.013G098100,
Gorai.013G099200, Gorai.013G099500, Gorai.013G104200, Gorai.013G107700, Gorai.013G109400, Gorai.013G112900, Gorai.013G113200, Gorai.013G115700, Gorai.013G117100, Gorai.013G118700, Gorai.013G121100, Gorai.013G124000, Gorai.013G125800, Gorai.013G125900, Gorai.013G126100, Gorai.013G129200, Gorai.013G132000, Gorai.013G132700, Gorai.013G133000, Gorai.013G134200, Gorai.013G134600, Gorai.013G142500, Gorai.013G143600, Gorai.013G144600, Gorai.013G145900,
Gorai.013G146100, Gorai.013G149500, Gorai.013G149900, Gorai.013G151900, Gorai.013G155600, Gorai.013G158700, Gorai.013G159000, Gorai.013G159600, Gorai.013G160100, Gorai.013G160400, Gorai.013G161300, Gorai.013G164700, Gorai.013G165800, Gorai.013G167100, Gorai.013G172200, Gorai.013G174900, Gorai.013G176500, Gorai.013G176900, Gorai.013G182100, Gorai.013G185200, Gorai.013G189600, Gorai.013G195700, Gorai.013G198400, Gorai.013G199200, Gorai.013G205800,
Gorai.013G206800, Gorai.013G206900, Gorai.013G208900, Gorai.013G215300, Gorai.013G216500, Gorai.013G221200, Gorai.013G223800, Gorai.013G223900, Gorai.013G225800, Gorai.013G227000, Gorai.013G227700, Gorai.013G229400, Gorai.013G234200, Gorai.013G234500, Gorai.013G238900, Gorai.013G246200, Gorai.013G248900, Gorai.013G250500, Gorai.013G251200, Gorai.013G251400, Gorai.013G253600, Gorai.013G255600, Gorai.013G256700, Gorai.013G258700, Gorai.013G259800,
Gorai.013G260400, Gorai.013G260900, Gorai.013G264500, Gorai.013G264900, Gorai.013G265800, Gorai.013G265900, Gorai.013G266300, Gorai.N001500, Gorai.N002200, Gorai.N006500, Gorai.N015300, Gorai.N023400, Gorai.N023500
